Sulfur metabolism - Necator americanus (New World hookworm)
KEGG pathway nai00920
Organism: Necator americanus (New World hookworm) (Eukaryotes > Animals > other Ecdysozoa > Nematodes)
Genes are placed on KEGG's reference pathway by orthology. The organism may not use every step.
Class: Metabolism > Energy metabolism

Reactions
Sulfate <=> Adenylyl sulfate. ATP + Sulfate <=> Diphosphate + Adenylyl sulfate (R00529, EC 2.7.7.4). Catalysed by 3'-phosphoadenosine 5'-phosphosulfate synthase: NECAME_04622.
Adenylyl sulfate => 3'-Phosphoadenylyl sulfate. ATP + Adenylyl sulfate <=> ADP + 3'-Phosphoadenylyl sulfate (R00509, EC 2.7.1.25). Catalysed by adenylylsulfate kinase: NECAME_04623; 3'-phosphoadenosine 5'-phosphosulfate synthase: NECAME_04622.
O-Acetyl-L-serine + Hydrogen sulfide => L-Cysteine. O-Acetyl-L-serine + Hydrogen sulfide <=> L-Cysteine + Acetate (R00897, EC 2.5.1.47). Catalysed by cysteine synthase: NECAME_10703, NECAME_15666, NECAME_17716.
3'-Phosphoadenylyl sulfate => Adenylyl sulfate. 3'-Phosphoadenylyl sulfate + H2O <=> Adenylyl sulfate + Orthophosphate (R00508, EC 3.1.3.7). Catalysed by 3'(2'), 5'-bisphosphate nucleotidase: NECAME_04912; Golgi-resident PAP phosphatase: NECAME_03391.
Hydrogen sulfide => S-Sulfanylglutathione. Hydrogen sulfide + Glutathione + Quinone <=> S-Sulfanylglutathione + Hydroquinone (R11929, EC 1.8.5.8). Catalysed by eukaryotic sulfide quinone oxidoreductase: NECAME_19587.
S-Sulfanylglutathione => Sulfite. S-Sulfanylglutathione + Oxygen + H2O <=> Glutathione + Sulfite (R08678, EC 1.13.11.18). Catalysed by sulfur dioxygenase: NECAME_14887.
Methanethiol => Hydrogen sulfide. Methanethiol + Oxygen + H2O <=> Hydrogen sulfide + Formaldehyde + Hydrogen peroxide (R01851, EC 1.8.3.4). Catalysed by methanethiol oxidase: NECAME_07551.
Thiosulfate => Sulfite. Thiosulfate + Cyanide ion <=> Sulfite + Thiocyanate (R01931, EC 2.8.1.1). Catalysed by thiosulfate/3-mercaptopyruvate sulfurtransferase: NECAME_09741.
